Organism: Musa acuminata
Source: MapMan bin assignment (PLAZA 5.0)

Genes assigned to this bin (2):
- Ma03_g07360
- Ma04_g38480

MapMan bin: Protein biosynthesis > ribosome biogenesis > large ribosomal subunit (LSU) > LSU processome > pre-60S ribosomal subunit nuclear export > NOC export complexes > component NOC2
Identifier: 17.1.2.2.2.1.2
Parent bin: Protein biosynthesis > ribosome biogenesis > large ribosomal subunit (LSU) > LSU processome > pre-60S ribosomal subunit nuclear export > NOC export complexes
